MapMan bin: Cytoskeleton organisation > microtubular network > microtubule dynamics
Species: Capsicum annuum
Database: MapMan bin assignment (PLAZA 5.0)
Identifier: 20.1.5
Parent bin: Cytoskeleton organisation > microtubular network
Child terms with annotated genes: Cytoskeleton organisation > microtubular network > microtubule dynamics > microtubule (MT) plus-end-tracking (10); Cytoskeleton organisation > microtubular network > microtubule dynamics > microtubule-stabilizing factor (WDL) (21); Cytoskeleton organisation > microtubular network > microtubule dynamics > microtubule growth pause state regulator (SPR2) (1); Cytoskeleton organisation > microtubular network > microtubule dynamics > cortical microtubule organisation (9)

Cytoskeleton organisation > microtubular network > microtubule dynamics > microtubule (MT) plus-end-tracking (10):
- CAN.G1228.12
- CAN.G1377.7
- CAN.G183.27
- CAN.G370.12
- CAN.G40.13
- CAN.G407.113
- CAN.G497.94
- CAN.G532.21
- CAN.G608.11
- CAN.G707.12

Cytoskeleton organisation > microtubular network > microtubule dynamics > microtubule-stabilizing factor (WDL) (21):
- CAN.G1007.12
- CAN.G1057.21
- CAN.G118.8
- CAN.G1230.7
- CAN.G1298.4
- CAN.G134.72
- CAN.G1572.12
- CAN.G1751.12
- CAN.G202.1
- CAN.G2091.2
- CAN.G2101.3
- CAN.G2289.2
- CAN.G2365.1
- CAN.G2381.1
- CAN.G4170.1
- CAN.G473.51
- CAN.G5544.1
- CAN.G567.119
- CAN.G610.15
- CAN.G674.21
- CAN.G911.9

Cytoskeleton organisation > microtubular network > microtubule dynamics > microtubule growth pause state regulator (SPR2) (1):
- CAN.G1781.8

Cytoskeleton organisation > microtubular network > microtubule dynamics > cortical microtubule organisation (9):
- CAN.G862.33
- CAN.G1361.8
- CAN.G1243.11
- CAN.G1710.7
- CAN.G702.19
- CAN.G196.2
- CAN.G388.57
- CAN.G65.154
- CAN.G606.55
